MapMan bin: Protein homeostasis > ubiquitin-proteasome system > ubiquitin-fold protein conjugation > Cullin-based ubiquitylation complexes > CUL4-DDB1 E3 ubiquitin ligase complexes > substrate adaptor activities
Species: Triticum dicoccoides
Database: MapMan bin assignment (PLAZA 5.0)
Identifier: 19.2.2.8.3.4
Parent bin: Protein homeostasis > ubiquitin-proteasome system > ubiquitin-fold protein conjugation > Cullin-based ubiquitylation complexes > CUL4-DDB1 E3 ubiquitin ligase complexes
Child terms with annotated genes: Protein homeostasis > ubiquitin-proteasome system > ubiquitin-fold protein conjugation > Cullin-based ubiquitylation complexes > CUL4-DDB1 E3 ubiquitin ligase complexes > substrate adaptor activities > substrate adaptor (OZS3) (2); Protein homeostasis > ubiquitin-proteasome system > ubiquitin-fold protein conjugation > Cullin-based ubiquitylation complexes > CUL4-DDB1 E3 ubiquitin ligase complexes > substrate adaptor activities > substrate adaptor (ABD1) (6); Protein homeostasis > ubiquitin-proteasome system > ubiquitin-fold protein conjugation > Cullin-based ubiquitylation complexes > CUL4-DDB1 E3 ubiquitin ligase complexes > substrate adaptor activities > substrate adaptor (ASG2) (2); Protein homeostasis > ubiquitin-proteasome system > ubiquitin-fold protein conjugation > Cullin-based ubiquitylation complexes > CUL4-DDB1 E3 ubiquitin ligase complexes > substrate adaptor activities > COP1-SPA substrate adaptor subcomplex (5)

Protein homeostasis > ubiquitin-proteasome system > ubiquitin-fold protein conjugation > Cullin-based ubiquitylation complexes > CUL4-DDB1 E3 ubiquitin ligase complexes > substrate adaptor activities > substrate adaptor (OZS3) (2):
TRIDC1BG026960, LOC119268217

Protein homeostasis > ubiquitin-proteasome system > ubiquitin-fold protein conjugation > Cullin-based ubiquitylation complexes > CUL4-DDB1 E3 ubiquitin ligase complexes > substrate adaptor activities > substrate adaptor (ABD1) (6):
LOC119290725, LOC119334363, LOC119338305, TRIDC4AG014620, TRIDC7AG075720, TRIDC7BG072080

Protein homeostasis > ubiquitin-proteasome system > ubiquitin-fold protein conjugation > Cullin-based ubiquitylation complexes > CUL4-DDB1 E3 ubiquitin ligase complexes > substrate adaptor activities > substrate adaptor (ASG2) (2):
LOC119284489, LOC119291704

Protein homeostasis > ubiquitin-proteasome system > ubiquitin-fold protein conjugation > Cullin-based ubiquitylation complexes > CUL4-DDB1 E3 ubiquitin ligase complexes > substrate adaptor activities > COP1-SPA substrate adaptor subcomplex (5):
- LOC119349634 (protein SUPPRESSOR OF PHYA-105 1-like)
- TRIDC1AG060430
- TRIDC3BG047690
- TRIDC6AG048850
- TRIDC6BG057160
